Membrane Lipid Metabolism in Desulfotomaculum hydrothermale Lam5 DSM 18033
Subsystem of EMBL GEMs Desulfotomaculum hydrothermale Lam5 DSM 18033, a genome-scale metabolic model of Desulfotomaculum hydrothermale Lam5 DSM 18033. It holds 32 reactions and 9 genes.
The model file names no subsystems; reactions are grouped by the subsystem or pathway that their identifiers have in BiGG, VMH, KEGG or MetaCyc, so a group may be only a fragment of its pathway.

1. Acetyl-CoA C-acetyltransferase (ACACT1r), EC 2.3.1.9
   2 Acetyl-CoA <-> Acetoacetyl-CoA + CoA  (cytosol)

2. Acetyl-CoA C-acyltransferase (tetradecanoyl-CoA) (r) (ACACT7r), EC 2.3.1.9
   Acetyl-CoA + Tetradecanoyl-CoA (n-C14:0CoA) <-> 3-Oxohexadecanoyl-CoA + CoA  (cytosol)

3. Acetyl-CoA carboxylase (ACCOAC), EC 6.4.1.2
   Acetyl-CoA + ATP + Bicarbonate -> ADP + H+ + Malonyl-CoA + Phosphate  (cytosol)

4. Malonyl-CoA-ACP transacylase (MCOATA), EC 2.3.1.86
   Acyl carrier protein + Malonyl-CoA <-> CoA + Malonyl-[acyl-carrier protein]  (cytosol)
   Genes: WP_008411962.1 or (WP_008411959.1 and WP_008411962.1)

5. Beta-ketoacyl-ACP synthase (KAS14), EC 2.3.1.86
   Acetyl-ACP + H+ + Malonyl-[acyl-carrier protein] -> Acyl carrier protein + Acetoacetyl-ACP + CO2  (cytosol)
   Genes: WP_008411957.1 or WP_008411966.1 or (WP_008411957.1 and WP_008411966.1)

6. Acetyl-CoA ACP transacylase (ACOATA), EC 2.3.1.86
   Acyl carrier protein + Acetyl-CoA <-> Acetyl-ACP + CoA  (cytosol)
   Genes: WP_008411957.1 or WP_008411966.1

7. Beta-ketoacyl-ACP synthase (2) (KAS15), EC 2.3.1.180
   Acetyl-CoA + H+ + Malonyl-[acyl-carrier protein] -> Acetoacetyl-ACP + CO2 + CoA  (cytosol)
   Genes: WP_008411957.1 or WP_008411966.1 or (WP_008411957.1 and WP_008411966.1)

8. 3-hydroxy-myristoyl-ACP synthesis (KAS16)
   Dodecanoyl-ACP (n-C12:0ACP) + 2 H+ + Malonyl-[acyl-carrier protein] + NADPH -> (R)-3-Hydroxytetradecanoyl-[acyl-carrier protein] + Acyl carrier protein + CO2 + NADP+  (cytosol)
   Genes: (WP_008409485.1 and WP_008411957.1) or (WP_008409585.1 and WP_008411957.1 and WP_008411966.1) or (WP_008411957.1 and WP_008411966.1 and WP_048818009.1)

9. Malonyl-ACP decarboxylase (MACPD), EC 4.1.1.87
   H+ + Malonyl-[acyl-carrier protein] -> Acetyl-ACP + CO2  (cytosol)
   Genes: WP_008411957.1 or WP_008411966.1

10. Acyl-CoA dehydrogenase (hexadecanoyl-CoA) (ACOAD7f), EC 1.3.99.3
   FAD + Palmitoyl-CoA (n-C16:0CoA) <-> FADH2 + Trans-Hexadec-2-enoyl-CoA  (cytosol)

11. 3-cis-2-trans-enoyl-CoA isomerase (CTECOAI7), EC 5.3.3.8
   Hexadecenoyl-CoA (n-C16:1CoA) <-> Trans-Hexadec-2-enoyl-CoA  (cytosol)
   Genes: WP_008413275.1

12. 3-hydroxyacyl-CoA dehydratase (3-hydroxyhexadecanoyl-CoA) (ECOAH7), EC 4.2.1.74
   (S)-3-Hydroxyhexadecanoyl-CoA <-> H2O + Trans-Hexadec-2-enoyl-CoA  (cytosol)

13. Acyl-CoA dehydrogenase (octadecanoyl-CoA) (ACOAD8f)
   FAD + Stearoyl-CoA (n-C18:0CoA) <-> FADH2 + Trans-Octadec-2-enoyl-CoA  (cytosol)

14. 3-cis-2-trans-enoyl-CoA isomerase (CTECOAI8), EC 5.3.3.8
   Octadecenoyl-CoA (n-C18:1CoA) <-> Trans-Octadec-2-enoyl-CoA  (cytosol)
   Genes: WP_008413275.1

15. 3-cis-2-trans-enoyl-CoA isomerase (CTECOAI6), EC 5.3.3.8
   Tetradecenoyl-CoA (n-C14:1CoA) <-> Trans-Tetradec-2-enoyl-CoA  (cytosol)
   Genes: WP_008413275.1

16. 3-hydroxyacyl-CoA dehydratase (3-hydroxytetradecanoyl-CoA) (ECOAH6), EC 4.2.1.74
   (S)-3-Hydroxytetradecanoyl-CoA <-> H2O + Trans-Tetradec-2-enoyl-CoA  (cytosol)

17. 3-hydroxyacyl-CoA dehydratase (3-hydroxybutanoyl-CoA) (ECOAH1), EC 4.2.1.55
   (S)-3-Hydroxybutanoyl-CoA <-> Crotonoyl-CoA + H2O  (cytosol)

18. 3-hydroxyacyl-CoA dehydrogenase (acetoacetyl-CoA) (HACD1i), EC 1.1.1.35
   (S)-3-Hydroxybutanoyl-CoA + NAD+ -> Acetoacetyl-CoA + H+ + NADH  (cytosol)
   Genes: WP_008413275.1

19. 3-hydroxyacyl-CoA dehydrogenase (3-oxotetradecanoyl-CoA) (HACD6i), EC 1.1.1.35
   (S)-3-Hydroxytetradecanoyl-CoA + NAD+ -> 3-Oxotetradecanoyl-CoA + H+ + NADH  (cytosol)
   Genes: WP_008413275.1

20. 3-hydroxyacyl-CoA dehydrogenase (3-oxohexadecanoyl-CoA) (HACD7i), EC 1.1.1.35
   (S)-3-Hydroxyhexadecanoyl-CoA + NAD+ -> 3-Oxohexadecanoyl-CoA + H+ + NADH  (cytosol)
   Genes: WP_008413275.1

21. CDP-Diacylglycerol pyrophostatase (Ecoli) (CDAPPA_EC)
   H2O + 0.02 CDPdiacylglycerol (E coli) -> CMP + 2 H+ + 0.02 Phosphatidate (E.coli)  (cytosol)

22. CDP-Diacylglycerol synthetase (Ecoli) (DASYN_EC)
   CTP + H+ + 0.02 Phosphatidate (E.coli) <-> Diphosphate + 0.02 CDPdiacylglycerol (E coli)  (cytosol)
   Genes: WP_008413456.1

23. 3-hydroxyacyl-CoA dehydrogenase (3-oxohexanoyl-CoA) (HACD2), EC 1.1.1.35
   3-Oxohexanoyl-CoA + H+ + NADH <-> (S)-3-Hydroxyhexanoyl-CoA + NAD+  (cytosol)

24. 3-hydroxyacyl-CoA dehydrogenase (3-oxohexanoyl-CoA) (HACD2i), EC 1.1.1.35
   (S)-3-Hydroxyhexanoyl-CoA + NAD+ -> 3-Oxohexanoyl-CoA + H+ + NADH  (cytosol)
   Genes: WP_008413275.1

25. 3-hydroxyacyl-CoA dehydrogenase (3-oxooctanoyl-CoA) (HACD3), EC 1.1.1.35
   3-Oxooctanoyl-CoA + H+ + NADH <-> (S)-3-Hydroxyoctanoyl-CoA + NAD+  (cytosol)

26. 3-hydroxyacyl-CoA dehydrogenase (3-oxooctanoyl-CoA) (HACD3i), EC 1.1.1.35
   (S)-3-Hydroxyoctanoyl-CoA + NAD+ -> 3-Oxooctanoyl-CoA + H+ + NADH  (cytosol)
   Genes: WP_008413275.1

27. 3-hydroxyacyl-CoA dehydrogenase (3-oxodecanoyl-CoA) (HACD4), EC 1.1.1.35
   3-Oxodecanoyl-CoA + H+ + NADH <-> (S)-3-Hydroxydecanoyl-CoA + NAD+  (cytosol)

28. 3-hydroxyacyl-CoA dehydrogenase (3-oxodecanoyl-CoA) (HACD4i), EC 1.1.1.35
   (S)-3-Hydroxydecanoyl-CoA + NAD+ -> 3-Oxodecanoyl-CoA + H+ + NADH  (cytosol)
   Genes: WP_008413275.1

29. 3-hydroxyacyl-CoA dehydrogenase (3-oxododecanoyl-CoA) (HACD5), EC 1.1.1.35
   3-Oxododecanoyl-CoA + H+ + NADH <-> (S)-3-Hydroxydodecanoyl-CoA + NAD+  (cytosol)

30. 3-hydroxyacyl-CoA dehydrogenase (3-oxododecanoyl-CoA) (HACD5i), EC 1.1.1.35
   (S)-3-Hydroxydodecanoyl-CoA + NAD+ -> 3-Oxododecanoyl-CoA + H+ + NADH  (cytosol)
   Genes: WP_008413275.1

31. 3-hydroxyacyl-CoA dehydrogenase (3-oxooctadecanoyl-CoA), peroxisomal (HACD8), EC 1.1.1.35
   3-Oxooctadecanoyl-CoA + H+ + NADH <-> (S)-3-Hydroxyoctadecanoyl-CoA + NAD+  (cytosol)

32. 3-hydroxyacyl-CoA dehydrogenase (3-oxooctadecanoyl-CoA) (HACD8i), EC 1.1.1.35
   (S)-3-Hydroxyoctadecanoyl-CoA + NAD+ -> 3-Oxooctadecanoyl-CoA + H+ + NADH  (cytosol)
   Genes: WP_008413275.1